Fatty acid beta-oxidation in Streptomyces ipomoeae 91-03

Class: Lipid metabolism. Proteins placed by automatic annotation (unreviewed entries).

Member: 3-hydroxyacyl-CoA dehydrogenase (EC 1.1.1.35). Genes: STRIP9103_07729 (L1KSY2), STRIP9103_08502 (L1KW27)
  a (3S)-3-hydroxyacyl-CoA + NAD(+) = a 3-oxoacyl-CoA + NADH + H(+) [RHEA:22432]
